MapMan bin: Amino acid metabolism > degradation > aromatic amino acid
Species: Aquilegia oxysepala
Database: MapMan bin assignment (PLAZA 5.0)
Identifier: 4.2.8
Parent bin: Amino acid metabolism > degradation
Child terms with annotated genes: Amino acid metabolism > degradation > aromatic amino acid > aromatic-amino-acid aminotransferase (1); Amino acid metabolism > degradation > aromatic amino acid > aromatic amino acid decarboxylase (4); Amino acid metabolism > degradation > aromatic amino acid > tyrosine (6)

Amino acid metabolism > degradation > aromatic amino acid > aromatic-amino-acid aminotransferase (1):
Aqoxy7G01886

Amino acid metabolism > degradation > aromatic amino acid > aromatic amino acid decarboxylase (4):
Aqoxy1G03925, Aqoxy1G03928, Aqoxy4G00024, Aqoxy5G00113

Amino acid metabolism > degradation > aromatic amino acid > tyrosine (6):
Aqoxy1G02322, Aqoxy6G00007, Aqoxy4G00688, Aqoxy1G04106, Aqoxy1G02214, Aqoxy4G00689
